IMP biosynthesis via salvage pathway in Candida maltosa Xu316

Class: Purine metabolism. Proteins placed by automatic annotation (unreviewed entries).

Other members. Genes: G210_4636 (M3HTU5)
